Pathway: Porphyrin metabolism - Nitrosopumilus maritimus
KEGG pathway nmr00860
Organism: Nitrosopumilus maritimus (Prokaryotes > Archaea > Nitrososphaerota > Nitrosopumilus)
Derived from the reference map by orthology, which does not show that the pathway is active here.
Class: Metabolism > Metabolism of cofactors and vitamins

Cobalamin biosynthesis, anaerobic, uroporphyrinogen III => sirohydrochlorin => cobyrinate a,c-diamide (module M00924, partly present):
Step 1: Uroporphyrinogen III => Precorrin 2. 2 S-Adenosyl-L-methionine + Uroporphyrinogen III <=> 2 S-Adenosyl-L-homocysteine + Precorrin 2 (R03194, EC 2.1.1.107). Catalysed by uroporphyrin-III C-methyltransferase: Nmar_0492.
Step 2: Precorrin 2 => Sirohydrochlorin. Precorrin 2 + NAD+ <=> Sirohydrochlorin + NADH + H+ (R03947, EC 1.3.1.76). Catalysed by precorrin-2 dehydrogenase: Nmar_0511.
Step 3: Sirohydrochlorin => Cobalt-sirohydrochlorin. Sirohydrochlorin + Cobalt ion <=> Cobalt-sirohydrochlorin + 2 H+ (R05807, EC 4.99.1.3). Catalysed by sirohydrochlorin cobaltochelatase: Nmar_0081.
Step 4: Cobalt-sirohydrochlorin => Cobalt-factor III. Cobalt-sirohydrochlorin + S-Adenosyl-L-methionine <=> Cobalt-factor III + S-Adenosyl-L-homocysteine (R05808, EC 2.1.1.151). Catalysed by precorrin-2/cobalt-factor-2 C20-methyltransferase: Nmar_0058.
Step 5: Cobalt-factor III => Cobalt-precorrin 4. S-Adenosyl-L-methionine + Cobalt-factor III + Reduced acceptor <=> S-Adenosyl-L-homocysteine + Cobalt-precorrin 4 + Acceptor (R11580, EC 2.1.1.272). Catalysed by precorrin-3B C17-methyltransferase / cobalt-factor III methyltransferase: Nmar_1752.
Step 6: Cobalt-precorrin 4 => Cobalt-precorrin 5A. Cobalt-precorrin 4 + S-Adenosyl-L-methionine <=> Cobalt-precorrin 5A + S-Adenosyl-L-homocysteine (R05810, EC 2.1.1.271). Catalysed by precorrin-4/cobalt-precorrin-4 C11-methyltransferase: Nmar_0059.
Step 7: Cobalt-precorrin 5A => Cobalt-precorrin 5B. Cobalt-precorrin 5A + H2O <=> Cobalt-precorrin 5B + Acetaldehyde (R07772, EC 3.7.1.12). Catalysed by cobalt-precorrin 5A hydrolase: Nmar_0082.
Step 8: Cobalt-precorrin 5B => Cobalt-precorrin 6. Cobalt-precorrin 5B + S-Adenosyl-L-methionine <=> Cobalt-precorrin 6 + S-Adenosyl-L-homocysteine (R07773, EC 2.1.1.195). Catalysed by cobalt-precorrin-5B (C1)-methyltransferase: Nmar_0083.
Step 9: Cobalt-precorrin 6 => Cobalt-dihydro-precorrin 6. Reaction R05812. No gene is listed for this step.
Step 10: Cobalt-dihydro-precorrin 6 => Cobalt-precorrin 7. Cobalt-dihydro-precorrin 6 + S-Adenosyl-L-methionine <=> Cobalt-precorrin 7 + S-Adenosyl-L-homocysteine + CO2 (R07774, EC 2.1.1.196). Catalysed by cobalt-precorrin-6B (C15)-methyltransferase: Nmar_0057.
Step 11: Cobalt-precorrin 7 => Cobalt-precorrin 8. Cobalt-precorrin 7 + S-Adenosyl-L-methionine <=> Cobalt-precorrin 8 + S-Adenosyl-L-homocysteine (R07775, EC 2.1.1.289). Catalysed by cobalt-precorrin-7 (C5)-methyltransferase: Nmar_0005.
Step 12: Cobalt-precorrin 8 <=> Cobyrinate (R05814, EC 5.4.99.60). Catalysed by precorrin-8X/cobalt-precorrin-8 methylmutase: Nmar_0080.
Step 13: Cobyrinate => Cob(II)yrinate a,c diamide. Cobyrinate + 2 L-Glutamine + 2 ATP + 2 H2O <=> Cob(II)yrinate a,c diamide + 2 L-Glutamate + 2 ADP + 2 Orthophosphate (R05815, EC 6.3.5.11). Catalysed by cobyrinic acid a,c-diamide synthase: Nmar_0079.

Siroheme biosynthesis, glutamyl-tRNA => siroheme (module M00846, partly present):
Step 1: L-Glutamyl-tRNA(Glu) => (S)-4-Amino-5-oxopentanoate. L-Glutamyl-tRNA(Glu) + NADPH + H+ <=> (S)-4-Amino-5-oxopentanoate + tRNA(Glu) + NADP+ (R04109, EC 1.2.1.70). Catalysed by glutamyl-tRNA reductase: Nmar_0265, Nmar_0510.
Step 2: (S)-4-Amino-5-oxopentanoate => 5-Aminolevulinate. 5-Aminolevulinate <=> (S)-4-Amino-5-oxopentanoate (R02272, EC 5.4.3.8). Catalysed by glutamate-1-semialdehyde 2,1-aminomutase: Nmar_0148, Nmar_0490, Nmar_1017.
Step 3: 5-Aminolevulinate => Porphobilinogen. 2 5-Aminolevulinate <=> Porphobilinogen + 2 H2O (R00036, EC 4.2.1.24). Catalysed by porphobilinogen synthase: Nmar_0509.
Step 4: Porphobilinogen => Hydroxymethylbilane. 4 Porphobilinogen + H2O <=> Hydroxymethylbilane + 4 Ammonia (R00084, EC 2.5.1.61). Catalysed by hydroxymethylbilane synthase: Nmar_0491.
Step 5: Hydroxymethylbilane => Uroporphyrinogen III. Hydroxymethylbilane <=> Uroporphyrinogen III + H2O (R03165, EC 4.2.1.75). Catalysed by uroporphyrinogen-III synthase: Nmar_0493.
Step 6: Uroporphyrinogen III => Precorrin 2. Reaction R03194 (Nmar_0492), as in step 1 of module M00924.
Step 7: Precorrin 2 => Sirohydrochlorin. Reaction R03947 (Nmar_0511), as in step 2 of module M00924.
Step 8: Sirohydrochlorin => Siroheme. Reaction R02864. No gene is listed for this step.

Cobalamin biosynthesis, cobyrinate a,c-diamide => cobalamin (module M00122, partly present):
Step 1: Cob(II)yrinate a,c diamide => Adenosyl cobyrinate a,c diamide. 2 ATP + 2 Cob(II)yrinate a,c diamide + [Reduced NADPH---hemoprotein reductase] <=> 2 Triphosphate + 2 Adenosyl cobyrinate a,c diamide + [Oxidized NADPH---hemoprotein reductase] (R12184, EC 2.5.1.17). Catalysed by cob(I)alamin adenosyltransferase: Nmar_0858; cob(I)alamin adenosyltransferase: Nmar_0078.
Step 2: Adenosyl cobyrinate a,c diamide => Adenosyl cobyrinate hexaamide. Adenosyl cobyrinate a,c diamide + 4 L-Glutamine + 4 ATP + 4 H2O <=> Adenosyl cobyrinate hexaamide + 4 L-Glutamate + 4 Orthophosphate + 4 ADP (R05225, EC 6.3.5.10). Catalysed by adenosylcobyric acid synthase: Nmar_1584.
Step 3: Adenosyl cobyrinate hexaamide => Adenosyl cobinamide. ATP + Adenosyl cobyrinate hexaamide + (R)-1-Aminopropan-2-ol <=> ADP + Orthophosphate + Adenosyl cobinamide (R07302, EC 6.3.1.10). Catalysed by adenosylcobinamide-phosphate synthase: Nmar_1583.
Step 4: Adenosyl cobinamide => Adenosyl cobinamide phosphate. Reaction R05221 or R06558. No gene is listed for this step.
Alternative to steps 3-4: Adenosyl cobyrinate hexaamide => Adenosyl cobinamide phosphate. Adenosyl cobyrinate hexaamide + D-1-Aminopropan-2-ol O-phosphate + ATP <=> Adenosyl cobinamide phosphate + ADP + Orthophosphate (R06529, EC 6.3.1.10). Catalysed by adenosylcobinamide-phosphate synthase: Nmar_1583.
Step 5: Adenosyl cobinamide phosphate => Adenosine-GDP-cobinamide. Adenosyl cobinamide phosphate + GTP <=> Adenosine-GDP-cobinamide + Diphosphate (R05222, EC 2.7.7.62). Catalysed by adenosylcobinamide-phosphate guanylyltransferase: Nmar_1581.
Step 6: New starting compound: Dimethylbenzimidazole => N1-(5-Phospho-alpha-D-ribosyl)-5,6-dimethylbenzimidazole. Reaction R04148. No gene is listed for this step.
Step 7: N1-(5-Phospho-alpha-D-ribosyl)-5,6-dimethylbenzimidazole => alpha-Ribazole. Reaction R04594. No gene is listed for this step.
Step 8: Adenosine-GDP-cobinamide + alpha-Ribazole => Cobamide coenzyme. Cobamide coenzyme + GMP <=> Adenosine-GDP-cobinamide + alpha-Ribazole (R05223, EC 2.7.8.26). Catalysed by adenosylcobinamide-GDP ribazoletransferase: Nmar_1582.

Cobalamin biosynthesis, aerobic, uroporphyrinogen III => precorrin 2 => cobyrinate a,c-diamide (module M00925, partly present):
Step 1: Uroporphyrinogen III => Precorrin 2. Reaction R03194 (Nmar_0492), as in step 1 of module M00924.
Step 2: Precorrin 2 => Precorrin 3A. S-Adenosyl-L-methionine + Precorrin 2 <=> S-Adenosyl-L-homocysteine + Precorrin 3A + H+ (R03948, EC 2.1.1.130). Catalysed by precorrin-2/cobalt-factor-2 C20-methyltransferase: Nmar_0058.
Step 3: Precorrin 3A => Precorrin 3B. Reaction R05217. No gene is listed for this step.
Step 4: Precorrin 3B => Precorrin 4. S-Adenosyl-L-methionine + Precorrin 3B <=> S-Adenosyl-L-homocysteine + Precorrin 4 (R05180, EC 2.1.1.131). Catalysed by precorrin-3B C17-methyltransferase / cobalt-factor III methyltransferase: Nmar_1752.
Step 5: Precorrin 4 => Precorrin 5. S-Adenosyl-L-methionine + Precorrin 4 <=> S-Adenosyl-L-homocysteine + Precorrin 5 (R05181, EC 2.1.1.133). Catalysed by precorrin-4/cobalt-precorrin-4 C11-methyltransferase: Nmar_0059.
Step 6: Precorrin 5 => Precorrin 6X. Reaction R05219. No gene is listed for this step.
Step 7: Precorrin 6X => Precorrin 6Y. Reaction R05150. No gene is listed for this step.
Step 8: Precorrin 6Y => Precorrin 8X. Reaction R05149. No gene is listed for this step.
Step 9: Precorrin 8X <=> Hydrogenobyrinate (R05177, EC 5.4.99.61). Catalysed by precorrin-8X/cobalt-precorrin-8 methylmutase: Nmar_0080.
Step 10: Hydrogenobyrinate => Hydrogenobyrinate a,c diamide. Hydrogenobyrinate + 2 L-Glutamine + 2 ATP + 2 H2O <=> Hydrogenobyrinate a,c diamide + 2 Orthophosphate + 2 L-Glutamate + 2 ADP (R05224, EC 6.3.5.9). Catalysed by cobyrinic acid a,c-diamide synthase: Nmar_0079.
Step 11: Hydrogenobyrinate a,c diamide => Cob(II)yrinate a,c diamide. Reaction R05227. No gene is listed for this step.

Further reactions:
L-Glutamate => L-Glutamyl-tRNA(Glu). tRNA(Glu) + L-Glutamate + ATP <=> L-Glutamyl-tRNA(Glu) + Diphosphate + AMP (R05578, EC 6.1.1.17). Catalysed by glutamyl-tRNA synthetase: Nmar_0311.
Siroheme => 12,18-Didecarboxysiroheme. Siroheme <=> 12,18-Didecarboxysiroheme + 2 CO2 (R12000, EC 4.1.1.111). Catalysed by siroheme decarboxylase: Nmar_0512.
Cob(I)yrinate a,c diamide => Adenosyl cobyrinate a,c diamide. Cob(I)yrinate a,c diamide + ATP <=> Adenosyl cobyrinate a,c diamide + Triphosphate (R05220, EC 2.5.1.17). Catalysed by cob(I)alamin adenosyltransferase: Nmar_0858; cob(I)alamin adenosyltransferase: Nmar_0078.
Heme => Heme O. Heme + H2O + trans,trans-Farnesyl diphosphate <=> Heme O + Diphosphate (R07411, EC 2.5.1.141). Catalysed by heme o synthase: Nmar_1225, Nmar_1588.
Cob(I)alamin => Cobamide coenzyme. ATP + Cob(I)alamin <=> Triphosphate + Cobamide coenzyme (R01492, EC 2.5.1.17). Catalysed by cob(I)alamin adenosyltransferase: Nmar_0858; cob(I)alamin adenosyltransferase: Nmar_0078.
L-Threonine O-3-phosphate => D-1-Aminopropan-2-ol O-phosphate. L-Threonine O-3-phosphate <=> D-1-Aminopropan-2-ol O-phosphate + CO2 (R06530, EC 4.1.1.81). Catalysed by threonine-phosphate decarboxylase: Nmar_1585.
Cobinamide => Adenosyl cobinamide. ATP + Cobinamide <=> Triphosphate + Adenosyl cobinamide (R07268, EC 2.5.1.17). Catalysed by cob(I)alamin adenosyltransferase: Nmar_0858; cob(I)alamin adenosyltransferase: Nmar_0078.
